MapMan bin: Vesicle trafficking > post-Golgi trafficking > clathrin coated vesicle (CCV) machinery > clathrin triskelion structure > heavy chain
Species: Physcomitrium patens
Database: MapMan bin assignment (PLAZA 5.0)
Identifier: 22.3.1.1.1
Parent bin: Vesicle trafficking > post-Golgi trafficking > clathrin coated vesicle (CCV) machinery > clathrin triskelion structure

Genes assigned to this bin (4):
Pp3c6_9130 LOC112287489 LOC112293143 LOC112286521
